Erwinia sp. E_sp_B01_9
======================

Carbohydrate-active enzymes of this genome, by CAZy family (locus or protein name [GenBank protein]).
Taxonomy ID: 3039403
Lineage: cellular organisms; Bacteria; Pseudomonadati; Pseudomonadota; Gammaproteobacteria; Enterobacterales; Erwiniaceae; Erwinia; unclassified Erwinia
Glycoside Hydrolases (GH) in 30 proteins; GlycosylTransferases (GT) in 42 proteins; Carbohydrate Esterases (CE) in 4 proteins; Carbohydrate-Binding Modules (CBM) in 5 proteins

GH1
  VRB66_09285 [WWH62682.1]
  VRB66_08695 [WWH62590.1]
  VRB66_09225 [WWH62673.1]
GH3
  VRB66_08995 (NagZ) [WWH62637.1]
  VRB66_10620 (fragment) [WWH63129.1]
  VRB66_10625 (fragment) [WWH62867.1]
GH8
  VRB66_00570 [WWH63253.1]
GH13
  VRB66_11520 (TreY) [WWH63004.1]
  VRB66_01640 [WWH61507.1]
  VRB66_20165 [WWH60841.1]
  VRB66_13800 (AmyA) [WWH59879.1]
  VRB66_19265 (TreC) [WWH60697.1]
GH18
  VRB66_18270 [WWH60549.1]
GH20
  VRB66_06980 [WWH62335.1]
  VRB66_20160 [WWH60840.1]
GH23
  VRB66_03670 (SltY) [WWH61836.1]
  VRB66_17520 (MltF) [WWH60437.1]
  VRB66_09190 (EmtA) [WWH62668.1]
  VRB66_19080 (MltC) [WWH60668.1]
GH24
  VRB66_06055 [WWH62196.1]
  VRB66_09145 [WWH62660.1]
  VRB66_02930 [WWH61717.1]
  VRB66_13850 [WWH59888.1]
GH28
  VRB66_14620 (fragment) [WWH60007.1]
GH37
  VRB66_20710 [WWH63230.1]
GH73
  VRB66_08870 (FlgJ) [WWH62619.1]
GH102
  VRB66_18545 (MltA) [WWH63211.1]
GH105
  VRB66_00735 [WWH61363.1]
GH186
  VRB66_08710 [WWH63106.1]
GT2
  VRB66_13735 [WWH59866.1]
  VRB66_00620 (BcsA) [WWH63254.1]
  VRB66_22200 [WWH61160.1]
  VRB66_13730 [WWH59865.1]
  VRB66_22180 [WWH61157.1]
  VRB66_22160 [WWH61154.1]
  VRB66_08640 [WWH62581.1]
  VRB66_15265 [WWH60106.1]
  VRB66_08715 (MdoH) [WWH62593.1]
  VRB66_15345 [WWH60122.1]
  VRB66_15255 [WWH60104.1]
  VRB66_15335 [WWH60120.1]
  VRB66_10550 (fragment) [WWH62853.1]
  VRB66_06215 [WWH62222.1]
  VRB66_10555 (fragment) [WWH62854.1]
GT4
  VRB66_09290 (fragment) [WWH62683.1]
  VRB66_15260 (fragment) [WWH60105.1]
  VRB66_15315 [WWH60116.1]
  VRB66_22125 [WWH61150.1]
  VRB66_15330 [WWH60119.1]
GT8
  VRB66_14130 [WWH59931.1]
  VRB66_04305 [WWH61937.1]
GT9
  VRB66_22185 (RfaQ) [WWH61158.1]
  VRB66_22155 (RfaC) [WWH61153.1]
  VRB66_22150 (RfaF) [WWH61152.1]
GT17
  VRB66_15840 [WWH60187.1]
GT19
  VRB66_04545 (LpxB) [WWH61976.1]
GT20
  VRB66_13450 (OtsA) [WWH59824.1]
GT26
  VRB66_21660 (WecG) [WWH61074.1]
GT30
  VRB66_22195 (WaaA) [WWH61159.1]
GT35
  VRB66_01590 (GlgP) [WWH61501.1]
  VRB66_00370 (MalP) [WWH61307.1]
GT51
  VRB66_02425 (MtgA) [WWH61636.1]
GT81
  VRB66_13970 [WWH59908.1]
GT119
  VRB66_04025 (FtsW) [WWH61897.1]
GT120
  VRB66_21665 (WzyE) [WWH61075.1]
GT121
  VRB66_17550 (fragment) [WWH60443.1]
GT122
  VRB66_15340 [WWH60121.1]
  VRB66_15270 (fragment) [WWH60107.1]
GTnc
  VRB66_10560 [WWH62855.1]
GTnc+GT2+GTnc
  VRB66_13745 [WWH59868.1]
CE4
  VRB66_04775 (PuuE) [WWH62001.1]
CE9
  VRB66_06420 (fragment) [WWH62254.1]
  VRB66_06425 (fragment) [WWH62255.1]
  VRB66_06955 (NagA) [WWH62331.1]
CBM5+CBM73+GH19
  VRB66_06825 [WWH62318.1]
CBM50
  VRB66_05330 (LysM) [WWH62082.1]
  VRB66_13245 (MepM) [WWH59792.1]
CBM50+CBM50
  VRB66_20475 (AmiB) [WWH60891.1]